Organism: Ananas comosus
Source: MapMan bin assignment (PLAZA 5.0)

Scaffold component Nop56 (1):
- LOC109720740 (nucleolar protein 56-like)

Component Snu13 (2):
- Aco013363
- Aco025643

Auxiliary assembly component NUFIP (1):
Aco012626

MapMan bin: Protein biosynthesis > ribosome biogenesis > rRNA biosynthesis > post-transcriptional rRNA modification > methylation > C/D small nucleolar ribonucleoprotein (snoRNP) rRNA methylation complex
Identifier: 17.1.1.2.1.5
Parent bin: Protein biosynthesis > ribosome biogenesis > rRNA biosynthesis > post-transcriptional rRNA modification > methylation
Child terms with annotated genes: Protein biosynthesis > ribosome biogenesis > rRNA biosynthesis > post-transcriptional rRNA modification > methylation > C/D small nucleolar ribonucleoprotein (snoRNP) rRNA methylation complex > snoRNP scaffold component Nop56 (1); Protein biosynthesis > ribosome biogenesis > rRNA biosynthesis > post-transcriptional rRNA modification > methylation > C/D small nucleolar ribonucleoprotein (snoRNP) rRNA methylation complex > component Snu13 (2); Protein biosynthesis > ribosome biogenesis > rRNA biosynthesis > post-transcriptional rRNA modification > methylation > C/D small nucleolar ribonucleoprotein (snoRNP) rRNA methylation complex > auxiliary assembly component NUFIP (1)
